Ligand: Agr2
Organism: Rattus norvegicus

Receptors in cell-cell communication lists:
Lypd3 (Ly6/PLAUR domain-containing protein 3): listed by ConnectomeDB2025; inferred from the human pair; PMID 32140067